Organism: Natrononativus amylolyticus CGA73, genome GCF_024362525.1 (Euryarchaeota); 8 of 11 orthologous groups of one pathway present.

- Cdd, Cytidine deaminase (COG0295; EC 3.5.4.5): NMQ11_RS10015 (WP_255167732.1, 128 aa)
  (1) cytidine + H2O + H(+) = uridine + NH4(+). (2) 2'-deoxycytidine + H2O + H(+) = 2'-deoxyuridine + NH4(+)
- SsnA, Cytosine deaminase (COG0402; EC 3.5.4.1): NMQ11_RS00780 (WP_255169483.1, 432 aa), NMQ11_RS01340 (WP_255169589.1, 433 aa), NMQ11_RS02505 (WP_255169814.1, 343 aa), NMQ11_RS07610 (WP_255170802.1, 469 aa)
  cytosine + H2O + H(+) = uracil + NH4(+)
- Upp, Uracil phosphoribosyltransferase (COG0035; EC 2.4.2.9): NMQ11_RS00355 (WP_255169401.1, 225 aa)
  UMP + diphosphate = 5-phospho-alpha-D-ribose 1-diphosphate + uracil
- Udk, Uridine kinase (COG0572; EC 2.7.1.48): NMQ11_RS19480 (WP_255171780.1, 240 aa)
  (1) uridine + ATP = UMP + ADP + H(+). (2) cytidine + ATP = CMP + ADP + H(+)
- NrdB, Ribonucleotide reductase beta subunit (COG0208; EC 1.17.4.1): NMQ11_RS19530 (WP_255171790.1, 330 aa)
  a 2'-deoxyribonucleoside 5'-diphosphate + [thioredoxin]-disulfide + H2O = a ribonucleoside 5'-diphosphate + [thioredoxin]-dithiol
- NrdA, Ribonucleotide reductase alpha subunit (COG0209; EC 1.17.4.1): NMQ11_RS09870 (WP_255167691.1, 1047 aa), NMQ11_RS19535 (WP_255171791.1, 829 aa)
  a 2'-deoxyribonucleoside 5'-diphosphate + [thioredoxin]-disulfide + H2O = a ribonucleoside 5'-diphosphate + [thioredoxin]-dithiol
- Tdk, Thymidine kinase (COG1435; EC 2.7.1.21): NMQ11_RS08650 (WP_255167238.1, 194 aa)
  thymidine + ATP = dTMP + ADP + H(+)
- Udp, Uridine phosphorylase (COG2820; EC 2.4.2.3): NMQ11_RS05265 (WP_255170359.1, 258 aa), NMQ11_RS10005 (WP_255167729.1, 273 aa)
  uridine + phosphate = alpha-D-ribose 1-phosphate + uracil
Not found in this genome: PyrR (COG2065), DeoA (COG0213), URH1 (COG1957)

Pathway or system: Pyrimidine salvage.
